Glyoxylate and dicarboxylate metabolism - Roseomonas gilardii
KEGG pathway rgi00630
Organism: Roseomonas gilardii (Prokaryotes > Bacteria > Alphaproteobacteria > Roseomonas)
The steps and any description are KEGG's general ones. This genome's genes are matched to them by orthology.
Class: Metabolism > Carbohydrate metabolism

Glyoxylate cycle (module M00012, complete in this genome):
1. Acetyl-CoA + Oxaloacetate <=> Citrate. Citrate + CoA <=> Acetyl-CoA + H2O + Oxaloacetate (R00351, EC 2.3.3.1, 2.3.3.5). Catalysed by citrate synthase: RGI145_11905, RGI145_19875; 2-methylcitrate synthase: RGI145_17530.
2. Citrate <=> cis-Aconitate. Citrate <=> cis-Aconitate + H2O (R01325, EC 4.2.1.3). Catalysed by aconitate hydratase: RGI145_05930, RGI145_21700.
3. cis-Aconitate <=> Isocitrate. Isocitrate <=> cis-Aconitate + H2O (R01900, EC 4.2.1.3). Catalysed by aconitate hydratase: RGI145_05930, RGI145_21700.
4. Isocitrate => Glyoxylate. Isocitrate <=> Succinate + Glyoxylate (R00479, EC 4.1.3.1). Catalysed by isocitrate/methylisocitrate lyase: RGI145_02775.
5. Acetyl-CoA + Glyoxylate <=> (S)-Malate. (S)-Malate + CoA <=> Acetyl-CoA + H2O + Glyoxylate (R00472, EC 2.3.3.9). Catalysed by malate synthase: RGI145_06120.
6. (S)-Malate <=> Oxaloacetate. (S)-Malate + NAD+ <=> Oxaloacetate + NADH + H+ (R00342, EC 1.1.1.37). Catalysed by malate dehydrogenase: RGI145_15980.

Further reactions:
Acetyl-CoA => Acetoacetyl-CoA. 2 Acetyl-CoA <=> CoA + Acetoacetyl-CoA (R00238, EC 2.3.1.9). Catalysed by acetyl-CoA C-acetyltransferase: RGI145_18540, RGI145_19985.
Acetoacetyl-CoA => (R)-3-Hydroxybutanoyl-CoA. (R)-3-Hydroxybutanoyl-CoA + NADP+ <=> Acetoacetyl-CoA + NADPH + H+ (R01977, EC 1.1.1.36). Catalysed by acetoacetyl-CoA reductase: RGI145_18575.
(R)-3-Hydroxybutanoyl-CoA => Crotonoyl-CoA. (R)-3-Hydroxybutanoyl-CoA <=> Crotonoyl-CoA + H2O (R03027, EC 4.2.1.55). Catalysed by 3-hydroxybutyryl-CoA dehydratase: RGI145_20615, RGI145_20620.
2-Phosphoglycolate => Glycolate. 2-Phosphoglycolate + H2O <=> Glycolate + Orthophosphate (R01334, EC 3.1.3.18). Catalysed by phosphoglycolate phosphatase: RGI145_08400, RGI145_12735, RGI145_14980.
Glycolate + Oxygen <=> Glyoxylate + Hydrogen peroxide (R00475, EC 1.1.3.15). Catalysed by glycolate dehydrogenase FAD-linked subunit: RGI145_04875; glycolate dehydrogenase FAD-binding subunit: RGI145_04880; glycolate dehydrogenase iron-sulfur subunit: RGI145_04885.
Hydrogen peroxide => Oxygen. 2 Hydrogen peroxide <=> Oxygen + 2 H2O (R00009, EC 1.11.1.6). Catalysed by catalase: RGI145_00885, RGI145_04505, RGI145_14480, RGI145_17650.
Glycine => L-Serine. 5,10-Methylenetetrahydrofolate + Glycine + H2O <=> Tetrahydrofolate + L-Serine (R00945, EC 2.1.2.1). Catalysed by glycine hydroxymethyltransferase: glyA (RGI145_08805).
Hydroxypyruvate => D-Glycerate. D-Glycerate + NAD+ <=> Hydroxypyruvate + NADH + H+ (R01388, EC 1.1.1.81). Catalysed by glyoxylate/hydroxypyruvate reductase: RGI145_00350, RGI145_10050, RGI145_06990.
Hydroxypyruvate => D-Glycerate. D-Glycerate + NADP+ <=> Hydroxypyruvate + NADPH + H+ (R01392, EC 1.1.1.79, 1.1.1.81). Catalysed by glyoxylate/hydroxypyruvate reductase: RGI145_00350, RGI145_10050, RGI145_06990.
Glycine => Ammonia. Glycine + Tetrahydrofolate + NAD+ <=> 5,10-Methylenetetrahydrofolate + Ammonia + CO2 + NADH + H+ (R01221, EC 1.4.1.27). Catalysed by glycine cleavage system P protein (glycine dehydrogenase): RGI145_14455; dihydrolipoyl dehydrogenase: RGI145_08980, RGI145_15915; glycine cleavage system T protein (aminomethyltransferase): gcvT (RGI145_14465); glycine cleavage system H protein: RGI145_14460.
Oxalate => Formate. Oxalate <=> Formate + CO2 (R00522, EC 4.1.1.2). Catalysed by oxalate decarboxylase: RGI145_17740.
Formate <=> CO2. Formate + NAD+ <=> H+ + CO2 + NADH (R00519, EC 1.17.1.9). Catalysed by formate dehydrogenase major subunit: RGI145_21205, RGI145_21210; formate dehydrogenase iron-sulfur subunit: RGI145_21215; formate dehydrogenase subunit gamma: RGI145_21220.
Glycolate <=> Glyoxylate. Glycolate + NADP+ <=> Glyoxylate + NADPH + H+ (R00465, EC 1.1.1.79). Catalysed by glyoxylate/hydroxypyruvate reductase: RGI145_00350, RGI145_10050, RGI145_06990.
Glycolate => Glyoxylate. Glycolate + Acceptor <=> Glyoxylate + Reduced acceptor (R00476, EC 1.1.99.14). Catalysed by glycolate dehydrogenase FAD-linked subunit: RGI145_04875; glycolate dehydrogenase FAD-binding subunit: RGI145_04880; glycolate dehydrogenase iron-sulfur subunit: RGI145_04885.
L-Glutamate => L-Glutamine. ATP + L-Glutamate + Ammonia <=> ADP + Orthophosphate + L-Glutamine (R00253, EC 6.3.1.2). Catalysed by glutamine synthetase: RGI145_06755.
D-Glycerate <=> 2-Hydroxy-3-oxopropanoate. D-Glycerate + NAD+ <=> 2-Hydroxy-3-oxopropanoate + NADH + H+ (R01745, EC 1.1.1.60). Catalysed by 2-hydroxy-3-oxopropionate reductase: RGI145_00605.
D-Glycerate <=> 2-Hydroxy-3-oxopropanoate. D-Glycerate + NADP+ <=> 2-Hydroxy-3-oxopropanoate + NADPH + H+ (R01747, EC 1.1.1.60). Catalysed by 2-hydroxy-3-oxopropionate reductase: RGI145_00605.
D-Glycerate => 2-Phospho-D-glycerate. D-Glycerate + ATP <=> 2-Phospho-D-glycerate + ADP (R08572, EC 2.7.1.165). Catalysed by glycerate 2-kinase: RGI145_06390.
Acetate => Acetyl-CoA. ATP + Acetate + CoA <=> AMP + Diphosphate + Acetyl-CoA (R00235, EC 6.2.1.1). Catalysed by acetyl-CoA synthetase: RGI145_18060.
4-Hydroxy-2-oxoglutarate <=> Pyruvate + Glyoxylate (R00470, EC 4.1.3.42). Catalysed by 2-dehydro-3-deoxyphosphogluconate aldolase / (4S)-4-hydroxy-2-oxoglutarate aldolase: RGI145_08115.
N-Formylderivatives => Formate. 10-Formyltetrahydrofolate + H2O <=> Formate + Tetrahydrofolate (R00944, EC 3.5.1.10). Catalysed by formyltetrahydrofolate deformylase: RGI145_17805.
meso-Tartaric acid <=> 2-Hydroxy-3-oxosuccinate. meso-Tartaric acid + NAD+ <=> 2-Hydroxy-3-oxosuccinate + NADH + H+ (R02545, EC 1.1.1.93). Catalysed by tartrate dehydrogenase/decarboxylase / D-malate dehydrogenase: RGI145_06395, RGI145_10075.
(R,R)-Tartaric acid <=> 2-Hydroxy-3-oxosuccinate. (R,R)-Tartaric acid + NAD+ <=> 2-Hydroxy-3-oxosuccinate + NADH + H+ (R06180, EC 1.1.1.93). Catalysed by tartrate dehydrogenase/decarboxylase / D-malate dehydrogenase: RGI145_06395, RGI145_10075.

Compounds on the reference map, across all species:
Oxygen; CO2; Ammonia; Pyruvate; Acetyl-CoA; L-Glutamate; 2-Oxoglutarate; Hydrogen peroxide; Acetate; Oxaloacetate; Glycine; Succinate; Glyoxylate; Formate; L-Glutamine; L-Serine; Succinyl-CoA; Propanoyl-CoA; Glycerone phosphate; Butanoyl-CoA; (S)-Malate; Citrate; Glycolate; Hydroxypyruvate; 3-Phospho-D-glycerate; Oxalate; D-Glycerate; Glycolaldehyde; Isocitrate; Oxalyl-CoA; Acetoacetyl-CoA; cis-Aconitate; meso-Tartaric acid; 2-Phospho-D-glycerate; (S)-Methylmalonyl-CoA; Formyl-CoA; Crotonoyl-CoA; Pentanoyl-CoA; (R,R)-Tartaric acid; Dihydroxyfumarate; 2-Phosphoglycolate; 4-Hydroxy-2-oxoglutarate; 2-Hydroxy-3-oxopropanoate; D-Ribulose 1,5-bisphosphate; (R)-Methylmalonyl-CoA; Ethylene glycol; Mesaconate; 3-Ethylmalate; 3-Oxalomalate; 3-Propylmalate; Formyl phosphate; 2-Hydroxy-3-oxoadipate; 2-Hydroxy-3-oxosuccinate; trans-2,3-Epoxysuccinate; (R)-3-Hydroxybutanoyl-CoA; L-threo-3-Methylaspartate; L-Malyl-CoA; L-erythro-3-Methylmalyl-CoA; 2-Methylfumaryl-CoA; N-Formylderivatives; (2S)-Ethylmalonyl-CoA; (2S)-Methylsuccinyl-CoA; (2R)-Ethylmalonyl-CoA; D-Ribulose 1-phosphate

Modules complete in this genome:
Glyoxylate cycle (M00012)
Glycine cleavage system (M00621)

Related pathways:
Glycolysis / Gluconeogenesis; Citrate cycle (TCA cycle); Pentose phosphate pathway; Ascorbate and aldarate metabolism; Fatty acid degradation; Purine metabolism; Alanine, aspartate and glutamate metabolism; Glycine, serine and threonine metabolism; Pyruvate metabolism; Vitamin B6 metabolism; Nitrogen metabolism
